# Ribosome biogenesis in eukaryotes - Plasmodium vinckei vinckei
KEGG pathway pvv03008
Organism: Plasmodium vinckei vinckei (Eukaryotes > Protists > Alveolates > Apicomplexans)
The steps and any description are KEGG's general ones. This genome's genes are matched to them by orthology.
Class: Genetic Information Processing > Translation

Ribosomes are the cellular factories responsible for making proteins. In eukaryotes, ribosome biogenesis involves the production and correct assembly of four rRNAs and about 80 ribosomal proteins. It requires hundreds of factors not present in the mature particle. In the absence of these proteins, ribosome biogenesis is stalled and cell growth is terminated even under optimal growth conditions. The primary pre-rRNA transcript is assembled into the 90S pre-ribosome, which contains both 40S and 60S assembly factors. Within this complex, the pre-rRNA is cleaved. pre-60S ribosomes are subjected to several sequential processing steps in the nucleoplasm involving numerous assembly intermediates before it is exported to the cytoplasm and matured into the 60S ribosomal subunit. The pre-40S ribosome is matured to the small ribosomal subunit in the cytoplasm by cleavage.

Genes
* PVVCY_1305860: casein kinase II beta chain, putative [K03115]
* PVVCY_0900310: casein kinase II beta chain, putative [K03115]
* PVVCY_0900770: casein kinase 2, alpha subunit, putative [K03097; EC 2.7.11.1]
* PVVCY_1102950: conserved Plasmodium protein, unknown function [K14545]
* PVVCY_1301340: U3 small nucleolar RNA-associated protein 12, putative [K14556]
* PVVCY_1202890: periodic tryptophan protein 2, putative [K14558]
* PVVCY_0501170: U3 small nucleolar ribonucleoprotein protein MPP10, putative [K14559]
* PVVCY_1302640: U3 small nucleolar ribonucleoprotein protein IMP3, putative [K14560]
* PVVCY_0701180: U3 small nucleolar ribonucleoprotein protein IMP4, putative [K14561]
* PVVCY_1004050: rRNA 2'-O-methyltransferase fibrillarin, putative [K14563; EC 2.1.1.-]
* PVVCY_0901670: nucleolar protein 56, putative [K14564]
* PVVCY_1200780: nucleolar protein 5, putative [K14565]
* PVVCY_0902190: splicing factor, putative [K12845]
* PVVCY_1003050: H/ACA ribonucleoprotein complex subunit 4, putative [K11131; EC 5.4.99.-]
* PVVCY_1400970: H/ACA ribonucleoprotein complex subunit 1, putative [K11128]
* PVVCY_1001670: H/ACA ribonucleoprotein complex subunit 3, putative [K11130]
* PVVCY_0701220: rRNA-processing protein FCF1, putative [K14566]
* PVVCY_0700910: ribosomal RNA small subunit methyltransferase NEP1, putative [K14568; EC 2.1.1.260]
* PVVCY_0200640: asparagine and aspartate rich protein 2, putative [K14569]
* PVVCY_0500540: histone acetyltransferase, putative [K14521; EC 2.3.1.-]
* PVVCY_1303670: RNA 3'-terminal phosphate cyclase-like protein, putative [K11108]
* PVVCY_1202100: ribonucleases P/MRP protein subunit POP1, putative [K01164; EC 3.1.26.5]
* PVVCY_1102780: ribonuclease P protein subunit p29, putative [K03538; EC 3.1.26.5]
* PVVCY_0901030: conserved Plasmodium protein, unknown function [K14530; EC 3.1.26.5]
* PVVCY_0900570: exonuclease, putative [K12618; EC 3.1.13.-]
* PVVCY_1001240: exoribonuclease, putative [K12619; EC 3.1.13.-]
* PVVCY_0101260: nucleolar GTP-binding protein 1, putative [K06943]
* PVVCY_1002540: nucleolar GTP-binding protein 2, putative [K14537]
* PVVCY_1402500: ATPase, putative [K14571]
* PVVCY_0801080: dynein-related AAA-type ATPase, putative [K14572]
* PVVCY_0702050: RNA-binding protein NOB1, putative [K11883]
* PVVCY_0901600: GTP-binding nuclear protein RAN/TC4, putative [K07936]
* PVVCY_0400210: exportin-1, putative [K14290]
* PVVCY_0201310: 60S ribosomal export protein NMD3, putative [K07562]
* PVVCY_1305030: eukaryotic translation initiation factor 6, putative [K03264]
* PVVCY_1003700: ribosome maturation protein SBDS, putative [K14574]
* PVVCY_1001830: large subunit GTPase 1, putative [K14539; EC 3.6.1.-]
* PVVCY_0200260: adenylate kinase-like protein 1, putative [K18532; EC 2.7.4.3]
* PVVCY_1404770: serine/threonine protein kinase RIO1, putative [K07178; EC 2.7.11.1]
* PVVCY_0502210: serine/threonine protein kinase RIO2, putative [K07179; EC 2.7.11.1]
* PVVCY_0700050: ribosomal RNA [K01979]
